MapMan bin: Protein homeostasis > ubiquitin-proteasome system > ubiquitin-fold protein deconjugation > ubiquitin deconjugation > OTU deubiquitinase activities > deubiquitinase (OTU3-4)
Species: Zea mays
Database: MapMan bin assignment (PLAZA 5.0)
Identifier: 19.2.3.1.2.3
Parent bin: Protein homeostasis > ubiquitin-proteasome system > ubiquitin-fold protein deconjugation > ubiquitin deconjugation > OTU deubiquitinase activities

Genes assigned to this bin (4):
LOC100284472, LOC100193463, LOC100273272, Zm00001eb144440
